# One carbon pool by folate - Pseudomonas azotoformans
KEGG pathway pazo00670
Organism: Pseudomonas azotoformans (Prokaryotes > Bacteria > other Gammaproteobacteria > Pseudomonas)
Genes are placed on KEGG's reference pathway by orthology. The organism may not use every step.
Class: Metabolism > Metabolism of cofactors and vitamins

## Betaine biosynthesis, choline => betaine (module M00555, complete in this genome)
1. Choline => Betaine aldehyde. Choline + Acceptor <=> Betaine aldehyde + Reduced acceptor (R01025, EC 1.1.99.1). Catalysed by choline dehydrogenase: AYR47_04590.
2. Betaine aldehyde => Betaine. Betaine aldehyde + NAD+ + H2O <=> Betaine + NADH + 2 H+ (R02565, EC 1.2.1.8). Catalysed by betaine-aldehyde dehydrogenase: AYR47_04585, AYR47_14770, AYR47_20510. Alternatively: Betaine aldehyde + NADP+ + H2O <=> Betaine + NADPH + 2 H+ (R02566, EC 1.2.1.8). Catalysed by betaine-aldehyde dehydrogenase: AYR47_04585, AYR47_14770, AYR47_20510.

## Cysteine biosynthesis, homocysteine + serine => cysteine (module M00338, complete in this genome)
1. L-Serine + L-Homocysteine => L-Cystathionine. L-Serine + L-Homocysteine <=> L-Cystathionine + H2O (R01290, EC 4.2.1.22). Catalysed by cystathionine beta-synthase: AYR47_23525.
2. L-Cystathionine => L-Cysteine. L-Cystathionine + H2O <=> L-Cysteine + Ammonia + 2-Oxobutanoate (R01001, EC 4.4.1.1). Catalysed by cystathionine gamma-lyase: AYR47_23530.

## Methionine degradation (module M00035, partly present)
1. L-Methionine => S-Adenosyl-L-methionine. Orthophosphate + Diphosphate + S-Adenosyl-L-methionine <=> ATP + L-Methionine + H2O (R00177, EC 2.5.1.6). Catalysed by S-adenosylmethionine synthetase: AYR47_04715.
2. S-Adenosyl-L-methionine => S-Adenosyl-L-homocysteine. Reaction R04858. No gene is listed for this step.
3. S-Adenosyl-L-homocysteine => L-Homocysteine. S-Adenosyl-L-homocysteine + H2O <=> Adenosine + L-Homocysteine (R00192, EC 3.13.2.1). Catalysed by adenosylhomocysteinase: AYR47_04770.
4. L-Serine + L-Homocysteine => L-Cystathionine. Reaction R01290 (AYR47_23525), as in step 1 of module M00338.

## C1-unit interconversion, prokaryotes (module M00140, partly present)
1. Tetrahydrofolate <=> 5,10-Methylenetetrahydrofolate. 5,10-Methylenetetrahydrofolate + Glycine + H2O <=> Tetrahydrofolate + L-Serine (R00945, EC 2.1.2.1). Catalysed by glycine hydroxymethyltransferase: glyA (AYR47_02735), glyA (AYR47_04430).
2. 5,10-Methylenetetrahydrofolate <=> 5,10-Methenyltetrahydrofolate. 5,10-Methylenetetrahydrofolate + NADP+ <=> 5,10-Methenyltetrahydrofolate + NADPH (R01220, EC 1.5.1.5). Catalysed by methylenetetrahydrofolate dehydrogenase (NADP+) / methenyltetrahydrofolate cyclohydrolase: AYR47_26515.
3. 5,10-Methenyltetrahydrofolate <=> 10-Formyltetrahydrofolate. 5,10-Methenyltetrahydrofolate + H2O <=> 10-Formyltetrahydrofolate + H+ (R01655, EC 3.5.4.9). Catalysed by methylenetetrahydrofolate dehydrogenase (NADP+) / methenyltetrahydrofolate cyclohydrolase: AYR47_26515.
4. 10-Formyltetrahydrofolate <=> Tetrahydrofolate. Reaction R00943. No gene is listed for this step.

## Further reactions
- 5-Methyltetrahydrofolate <=> Tetrahydrofolate. 5-Methyltetrahydrofolate + L-Homocysteine <=> Tetrahydrofolate + L-Methionine (R00946, EC 2.1.1.13). Catalysed by 5-methyltetrahydrofolate--homocysteine methyltransferase: AYR47_20150.
- Tetrahydrofolate <=> 5,10-Methylenetetrahydrofolate. [Protein]-S8-aminomethyldihydrolipoyllysine + Tetrahydrofolate <=> Dihydrolipoylprotein + 5,10-Methylenetetrahydrofolate + Ammonia (R04125, EC 2.1.2.10). Catalysed by glycine cleavage system T protein (aminomethyltransferase): AYR47_05545, gcvT (AYR47_31330).
- 5,10-Methylenetetrahydrofolate <=> Dihydrofolate. dUMP + 5,10-Methylenetetrahydrofolate <=> Dihydrofolate + dTMP (R02101, EC 2.1.1.45). Catalysed by thymidylate synthase: AYR47_05255.
- Dihydrofolate <=> Tetrahydrofolate. Tetrahydrofolate + NAD+ <=> Dihydrofolate + NADH + H+ (R00936, EC 1.5.1.3). Catalysed by dihydrofolate reductase: AYR47_05195; dihydromonapterin reductase / dihydrofolate reductase: AYR47_01655.
- Dihydrofolate <=> Tetrahydrofolate. Tetrahydrofolate + NADP+ <=> Dihydrofolate + NADPH + H+ (R00939, EC 1.5.1.3). Catalysed by dihydrofolate reductase: AYR47_05195; dihydromonapterin reductase / dihydrofolate reductase: AYR47_01655.
- 5,10-Methylenetetrahydrofolate => 5-Methyltetrahydrofolate. 5-Methyltetrahydrofolate + NAD+ <=> 5,10-Methylenetetrahydrofolate + NADH + H+ (R07168, EC 1.5.1.54). Catalysed by methylenetetrahydrofolate reductase (NADH): AYR47_04775.
- 5,10-Methenyltetrahydrofolate => Folinic acid. Folinic acid <=> 5,10-Methenyltetrahydrofolate + H2O (R02300, EC 2.1.2.10). Catalysed by glycine cleavage system T protein (aminomethyltransferase): AYR47_05545, gcvT.
- Folinic acid => 5,10-Methenyltetrahydrofolate. ATP + Folinic acid + H+ <=> ADP + Orthophosphate + 5,10-Methenyltetrahydrofolate (R02301, EC 6.3.3.2). Catalysed by 5-formyltetrahydrofolate cyclo-ligase: AYR47_05600.
- 5,10-Methenyltetrahydrofolate => Tetrahydrofolate. 5'-Phosphoribosylglycinamide + 5,10-Methenyltetrahydrofolate + H2O <=> 5'-Phosphoribosyl-N-formylglycinamide + Tetrahydrofolate (R04326, EC 2.1.2.2). Catalysed by phosphoribosylglycinamide formyltransferase 1: AYR47_29185.
- 10-Formyltetrahydrofolate => Tetrahydrofolate. 10-Formyltetrahydrofolate + H2O <=> Formate + Tetrahydrofolate (R00944, EC 3.5.1.10). Catalysed by formyltetrahydrofolate deformylase: AYR47_00605, AYR47_04405.
- 10-Formyltetrahydrofolate <=> Tetrahydrofolate. 10-Formyltetrahydrofolate + 5'-Phosphoribosylglycinamide <=> Tetrahydrofolate + 5'-Phosphoribosyl-N-formylglycinamide (R04325, EC 2.1.2.2). Catalysed by phosphoribosylglycinamide formyltransferase 1: AYR47_29185.
- 10-Formyltetrahydrofolate <=> Tetrahydrofolate. 10-Formyltetrahydrofolate + 1-(5'-Phosphoribosyl)-5-amino-4-imidazolecarboxamide <=> Tetrahydrofolate + 1-(5'-Phosphoribosyl)-5-formamido-4-imidazolecarboxamide (R04560, EC 2.1.2.3). Catalysed by phosphoribosylaminoimidazolecarboxamide formyltransferase / IMP cyclohydrolase: purH (AYR47_10245).
- Folate => Tetrahydrofolate. Tetrahydrofolate + 2 NAD+ <=> Folate + 2 NADH + 2 H+ (R00937, EC 1.5.1.3). Catalysed by dihydrofolate reductase: AYR47_05195.
- Folate => Tetrahydrofolate. Tetrahydrofolate + 2 NADP+ <=> Folate + 2 NADPH + 2 H+ (R00940, EC 1.5.1.3). Catalysed by dihydrofolate reductase: AYR47_05195.
- Folate <=> Dihydrofolate. Dihydrofolate + NAD+ <=> Folate + NADH + H+ (R02235, EC 1.5.1.3). Catalysed by dihydrofolate reductase: AYR47_05195.
- Folate <=> Dihydrofolate. Dihydrofolate + NADP+ <=> Folate + NADPH + H+ (R02236, EC 1.5.1.3). Catalysed by dihydrofolate reductase: AYR47_05195.

## Other genes on the map
- AYR47_31320: glycine dehydrogenase (aminomethyl-transferring) [K00281; EC 1.4.4.2]
- AYR47_16265: dihydrolipoamide dehydrogenase [K00382; EC 1.8.1.4]
- AYR47_17580: dihydrolipoamide dehydrogenase [K00382; EC 1.8.1.4]
- AYR47_05540: glycine cleavage system protein H [K02437]
- AYR47_31315: glycine cleavage system protein H [K02437]

## Modules complete in this genome
- Tetrahydrofolate biosynthesis, GTP => THF (M00126)
- Cysteine biosynthesis, homocysteine + serine => cysteine (M00338)
- Betaine biosynthesis, choline => betaine (M00555)
- Glycine cleavage system (M00621)
